Phosphatidylglycerol biosynthesis in Amorphotheca resinae ATCC 22711

Class: Phospholipid metabolism. Proteins placed by automatic annotation (unreviewed entries).

Sub-pathway: phosphatidylglycerol from CDP-diacylglycerol
Step 1 of 2: CDP-diacylglycerol--glycerol-3-phosphate 1-phosphatidyltransferase (EC 2.7.8.5). Genes: M430DRAFT_36942 (A0A2T3ATB1)
  a CDP-1,2-diacyl-sn-glycerol + sn-glycerol 3-phosphate = a 1,2-diacyl-sn-glycero-3-phospho-(1'-sn-glycero-3'-phosphate) + CMP + H(+) [RHEA:12593]
